Protein lipoylation via endogenous pathway in Acidihalobacter prosperus

Class: Protein modification. Proteins placed by automatic annotation (unreviewed entries).

Sub-pathway: protein N(6)-(lipoyl)lysine from octanoyl-[acyl-carrier-protein]
Step 1 of 2: lipoyl(octanoyl) transferase (EC 2.3.1.181). Genes: lipB (Thpro_021182, A0A1A6C6E3)
  octanoyl-[ACP] + L-lysyl-[protein] = N(6)-octanoyl-L-lysyl-[protein] + holo-[ACP] + H(+) [RHEA:17665]
Step 2 of 2: lipoyl synthase (EC 2.8.1.8). Genes: lipA (Thpro_021181, A0A1A6C6E6)
  [[Fe-S] cluster scaffold protein carrying a second [4Fe-4S](2+) cluster] + N(6)-octanoyl-L-lysyl-[protein] + 2 oxidized [2Fe-2S]-[ferredoxin] + 2 S-adenosyl-L-methionine + 4 H(+) = [[Fe-S] cluster scaffold protein] + N(6)-[(R)-dihydrolipoyl]-L-lysyl-[protein] + 4 Fe(3+) + 2 hydrogen sulfide + 2 5'-deoxyadenosine + 2 L-methionine + 2 reduced [2Fe-2S]-[ferredoxin] [RHEA:16585]
